# Chromatin organisation > DNA methylation > RNA-directed DNA methylation (RdDM) pathway > non-canonical RdDM pathway > protein factor (NERD)

Organism: Cucumis sativus L.
Source: MapMan bin assignment (PLAZA 5.0)

Genes assigned to this bin (2):
- CsaV3_4G005330
- CsaV3_7G000340

Identifier: 12.5.1.15.1
Parent bin: Chromatin organisation > DNA methylation > RNA-directed DNA methylation (RdDM) pathway > non-canonical RdDM pathway
